Protein lipoylation via endogenous pathway in Amblyomma cajennense

Class: Protein modification. Proteins placed by automatic annotation (unreviewed entries).

Other members. Genes: A0A023FJT3
